# Vwce
Organism: Mus musculus (translated from human by orthology)
Identifier: Q3U515
Protein name: von Willebrand factor C and EGF domain-containing protein

Regulation collected from pathway and interaction resources:
- Ar (Androgen receptor) regulates transcription of Vwce [HTRIdb; PMID 20610535]
- Hif1a (Hypoxia-inducible factor 1-alpha) regulates transcription of Vwce [HTRIdb; PMID 19828020]
- Binding partners, no direction known: Nufip2 [HINT, IntAct; PMID 33961781, 21653829]